Organism: Boechera stricta
Source: PlantRegMap
Method: promoter motif matches that lie in conserved elements or pass the FunTFBS conservation filter

Targets with a functional binding site (FunTFBS) (88):
Bostr.10040s0290, Bostr.26833s0137, Bostr.11214s0002, Bostr.2902s0135, Bostr.13158s0280, Bostr.10040s0234, Bostr.25463s0253, Bostr.0568s0083, Bostr.5325s0078, Bostr.2983s0115, Bostr.30275s0206, Bostr.26675s0021, Bostr.10273s0197, Bostr.25463s0099, Bostr.12659s0380, Bostr.15774s0223, Bostr.20055s0094, Bostr.15860s0005, Bostr.20129s0066, Bostr.25993s0043, Bostr.26833s0747, Bostr.29514s0008, Bostr.10040s0231, Bostr.0697s0112, Bostr.10199s0125,
Bostr.30275s0473, Bostr.27991s0026, Bostr.19424s0612, Bostr.3640s0114, Bostr.19424s0286, Bostr.2902s0090, Bostr.19424s0654, Bostr.9638s0108, Bostr.22252s0330, Bostr.7128s0334, Bostr.9345s0074, Bostr.2128s0096, Bostr.2902s0049, Bostr.0124s0012, Bostr.7200s0073, Bostr.3148s0166, Bostr.23794s0319, Bostr.7867s0762, Bostr.0568s0166, Bostr.24513s0042, Bostr.0556s0402, Bostr.0556s0234, Bostr.0568s0275, Bostr.9345s0017, Bostr.19427s0043,
Bostr.10273s0424, Bostr.7867s0410, Bostr.18473s0092, Bostr.25219s0333, Bostr.15774s0277, Bostr.10064s0065, Bostr.3148s0128, Bostr.0568s0219, Bostr.15774s0161, Bostr.3640s0079, Bostr.19424s0278, Bostr.15697s0108, Bostr.12659s0396, Bostr.13129s0421, Bostr.19424s1119, Bostr.7867s1189, Bostr.3359s0016, Bostr.24399s0060, Bostr.26833s0604, Bostr.25993s0089, Bostr.29044s0045, Bostr.13129s0433, Bostr.12722s0013, Bostr.10273s0189, Bostr.20055s0093,
Bostr.9600s0014, Bostr.20129s0067, Bostr.5022s0124, Bostr.20903s0135, Bostr.20129s0469, Bostr.26959s0048, Bostr.6251s0159, Bostr.12659s0228, Bostr.13671s0026, Bostr.19424s0613, Bostr.7867s1347, Bostr.7867s0340, Bostr.15774s0275

Targets with a motif in a conserved element (112):
Bostr.3359s0100, Bostr.12659s0287, Bostr.28625s0105, Bostr.7305s0054, Bostr.13671s0290, Bostr.19424s0126, Bostr.10689s0027, Bostr.12659s0330, Bostr.19424s0918, Bostr.1040s0066, Bostr.1460s0021, Bostr.13158s0122, Bostr.25542s0230, Bostr.25993s0585, Bostr.3053s0017, Bostr.19424s0680, Bostr.25542s0003, Bostr.2902s0357, Bostr.18351s0268, Bostr.13671s0151, Bostr.22157s0129, Bostr.12659s0413, Bostr.26675s0438, Bostr.13158s0285, Bostr.2902s0195,
Bostr.12722s0036, Bostr.20903s0047, Bostr.25542s0063, Bostr.14419s0014, Bostr.20129s0172, Bostr.7867s1286, Bostr.30275s0484, Bostr.0568s0565, Bostr.0556s0629, Bostr.10199s0162, Bostr.26527s0331, Bostr.0556s0026, Bostr.10040s0284, Bostr.16335s0032, Bostr.26833s0297, Bostr.10273s0344, Bostr.26675s0053, Bostr.0556s0733, Bostr.26675s0059, Bostr.27991s0045, Bostr.0697s0126, Bostr.20129s0128, Bostr.25993s0285, Bostr.7921s0001, Bostr.3288s0123,
Bostr.0568s0414, Bostr.29827s0239, Bostr.4824s0061, Bostr.13129s0173, Bostr.25219s0529, Bostr.12659s0118, Bostr.23794s0297, Bostr.8819s0088, Bostr.27991s0160, Bostr.26675s0016, Bostr.10040s0237, Bostr.16335s0031, Bostr.13083s0053, Bostr.27991s0112, Bostr.7128s0356, Bostr.7867s1230, Bostr.7867s1065, Bostr.25463s0181, Bostr.1460s0091, Bostr.25219s0307, Bostr.23794s0298, Bostr.13129s0265, Bostr.7128s0355, Bostr.13671s0435, Bostr.14419s0066,
Bostr.25219s0208, Bostr.7903s0027, Bostr.11793s0026, Bostr.19424s0844, Bostr.2021s0117, Bostr.28625s0187, Bostr.3288s0017, Bostr.26833s0298, Bostr.25993s0284, Bostr.1460s0111, Bostr.27991s0162, Bostr.23794s0276, Bostr.20903s0164, Bostr.30275s0486, Bostr.6864s0149, Bostr.1460s0092, Bostr.13671s0160, Bostr.2021s0105, Bostr.1460s0028, Bostr.28625s0141, Bostr.7867s0606, Bostr.15654s0012, Bostr.29223s0194, Bostr.26833s0236, Bostr.1460s0029,
Bostr.27991s0185, Bostr.26326s0002, Bostr.0568s0525, Bostr.23794s0603, Bostr.2902s0141, Bostr.20129s0214, Bostr.13671s0120, Bostr.7128s0335, Bostr.2902s0140, Bostr.29827s0110, Bostr.13671s0352, Bostr.3288s0011

Regulon: Bostr.22157s0126 targets
